Organism: Modestobacter italicus. Proteins placed by automatic annotation (unreviewed entries).

Member: phosphatidylglycerol--prolipoprotein diacylglyceryl transferase (EC 2.5.1.145). Genes: lgt (MODMU_3404, I4EZK3)
  L-cysteinyl-[prolipoprotein] + a 1,2-diacyl-sn-glycero-3-phospho-(1'-sn-glycerol) = an S-1,2-diacyl-sn-glyceryl-L-cysteinyl-[prolipoprotein] + sn-glycerol 1-phosphate + H(+) [RHEA:56712]

Pathway: lipoprotein biosynthesis (diacylglyceryl transfer) (protein modification) in Modestobacter italicus.
